# Amino sugar and nucleotide sugar metabolism - Prevotella bivia
KEGG pathway pbiv00520
Organism: Prevotella bivia (Prokaryotes > Bacteria > Bacteroidota > Prevotella)
Derived from the reference map by orthology, which does not show that the pathway is active here.
Class: Metabolism > Glycan biosynthesis and metabolism

GDP-Man biosynthesis, Fru-6P => GDP-Man (module M01000, complete in this genome)
Step 1: D-Fructose 6-phosphate <=> D-Mannose 6-phosphate. D-Mannose 6-phosphate <=> D-Fructose 6-phosphate (R00772, EC 5.3.1.8). Catalysed by mannose-6-phosphate isomerase: QP022_09500.
Step 2: D-Mannose 6-phosphate <=> D-Mannose 1-phosphate (R01818, EC 5.4.2.8). Catalysed by phosphomannomutase: glmM (QP022_06550).
Step 3: D-Mannose 1-phosphate <=> GDP-mannose. GTP + D-Mannose 1-phosphate <=> Diphosphate + GDP-mannose (R00885, EC 2.7.7.13). Catalysed by mannose-1-phosphate guanylyltransferase: QP022_08370, QP022_06420.

UDP-MurNAc biosynthesis, Fru-6P => UDP-MurNAc (module M00995, partly present)
Step 1: D-Fructose 6-phosphate => D-Glucosamine 6-phosphate. L-Glutamine + D-Fructose 6-phosphate <=> L-Glutamate + D-Glucosamine 6-phosphate (R00768, EC 2.6.1.16). Catalysed by glutamine---fructose-6-phosphate transaminase (isomerizing): glmS (QP022_07395).
Step 2: D-Glucosamine 6-phosphate <=> alpha-D-Glucosamine 1-phosphate. Reaction R02060. No gene is listed for this step.
Step 3: alpha-D-Glucosamine 1-phosphate => N-Acetyl-alpha-D-glucosamine 1-phosphate. Reaction R05332. No gene is listed for this step.
Step 4: N-Acetyl-alpha-D-glucosamine 1-phosphate => UDP-N-acetyl-alpha-D-glucosamine. Reaction R00416. No gene is listed for this step.
Step 5: UDP-N-acetyl-alpha-D-glucosamine => UDP-N-acetyl-3-(1-carboxyvinyl)-D-glucosamine. Phosphoenolpyruvate + UDP-N-acetyl-alpha-D-glucosamine <=> UDP-N-acetyl-3-(1-carboxyvinyl)-D-glucosamine + Orthophosphate (R00660, EC 2.5.1.7). Catalysed by UDP-N-acetylglucosamine 1-carboxyvinyltransferase: murA (QP022_02130).
Step 6: UDP-N-acetyl-3-(1-carboxyvinyl)-D-glucosamine => UDP-N-acetylmuramate. UDP-N-acetylmuramate + NAD+ <=> UDP-N-acetyl-3-(1-carboxyvinyl)-D-glucosamine + NADH + H+ (R03191, EC 1.3.1.98). Catalysed by UDP-N-acetylmuramate dehydrogenase: murB (QP022_06395). Alternatively: UDP-N-acetylmuramate + NADP+ <=> UDP-N-acetyl-3-(1-carboxyvinyl)-D-glucosamine + NADPH + H+ (R03192, EC 1.3.1.98). Catalysed by UDP-N-acetylmuramate dehydrogenase: murB.

UDP-Glc biosynthesis, Glc => UDP-Glc (module M00549, partly present)
Step 1: alpha-D-Glucose => alpha-D-Glucose 6-phosphate. ATP + alpha-D-Glucose <=> ADP + alpha-D-Glucose 6-phosphate (R01786, EC 2.7.1.2). Catalysed by glucokinase: QP022_08775, QP022_00360.
Step 2: alpha-D-Glucose 6-phosphate <=> D-Glucose 1-phosphate. D-Glucose 1-phosphate <=> alpha-D-Glucose 6-phosphate (R00959, EC 5.4.2.2). Catalysed by phosphoglucomutase: QP022_06265.
Step 3: D-Glucose 1-phosphate <=> UDP-glucose. Reaction R00289. No gene is listed for this step.

Further reactions
UDP-glucose => UDP-glucuronate. UDP-glucose + H2O + 2 NAD+ <=> UDP-glucuronate + 2 NADH + 2 H+ (R00286, EC 1.1.1.22). Catalysed by UDPglucose 6-dehydrogenase: QP022_00675.
alpha-D-Galactose => alpha-D-Galactose 1-phosphate. ATP + alpha-D-Galactose <=> ADP + alpha-D-Galactose 1-phosphate (R01092, EC 2.7.1.6). Catalysed by galactokinase: galK (QP022_04240).
UDP-glucose <=> UDP-alpha-D-galactose (R00291, EC 5.1.3.2). Catalysed by UDP-glucose 4-epimerase: QP022_01240, galE (QP022_07045).
D-Glucosamine 6-phosphate => D-Fructose 6-phosphate. D-Glucosamine 6-phosphate + H2O <=> D-Fructose 6-phosphate + Ammonia (R00765, EC 3.5.99.6). Catalysed by glucosamine-6-phosphate deaminase: QP022_02810, nagB (QP022_02815).
UDP-N-acetyl-alpha-D-glucosamine <=> UDP-N-acetyl-D-mannosamine (R00420, EC 5.1.3.14). Catalysed by UDP-N-acetylglucosamine 2-epimerase (non-hydrolysing): QP022_00395.
Chitobiose => N-Acetyl-D-glucosamine. Chitobiose + H2O <=> 2 N-Acetyl-D-glucosamine (R00022, EC 3.2.1.52). Catalysed by hexosaminidase: QP022_06210, QP022_07640.
N-Acetylmuramic acid 6-phosphate <=> N-Acetyl-D-glucosamine 6-phosphate. (R)-Lactate + N-Acetyl-D-glucosamine 6-phosphate <=> N-Acetylmuramic acid 6-phosphate + H2O (R08555, EC 4.2.1.126). Catalysed by N-acetylmuramic acid 6-phosphate etherase: murQ (QP022_04515).
alpha-D-Glucose 6-phosphate <=> beta-D-Fructose 6-phosphate (R02740, EC 5.3.1.9). Catalysed by glucose-6-phosphate isomerase: QP022_01355.
alpha-D-Glucose 6-phosphate <=> D-Fructose 6-phosphate (R13199, EC 5.3.1.9). Catalysed by glucose-6-phosphate isomerase: QP022_01355.
GDP-L-fucose <=> GDP-4-dehydro-6-deoxy-D-mannose. GDP-L-fucose + NADP+ <=> GDP-4-dehydro-6-deoxy-D-mannose + NADPH + H+ (R05692, EC 1.1.1.271). Catalysed by GDP-L-fucose synthase: QP022_06710.

Other genes on the map
gmd (QP022_06715): GDP-mannose 4,6-dehydratase [K01711; EC 4.2.1.47]

Modules complete in this genome
GDP-Man biosynthesis, Fru-6P => GDP-Man (M01000)
